Organism: Tulasnella calospora MUT 4182. Proteins placed by automatic annotation (unreviewed entries).

Sub-pathway: (S)-tetrahydrodipicolinate from L-aspartate
Step 2 of 4: aspartate-semialdehyde dehydrogenase (EC 1.2.1.11). Genes: M407DRAFT_25644 (A0A0C3Q6J7)
  L-aspartate 4-semialdehyde + phosphate + NADP(+) = 4-phospho-L-aspartate + NADPH + H(+) [RHEA:24284]

Pathway: L-lysine biosynthesis via DAP pathway (amino-acid biosynthesis) in Tulasnella calospora MUT 4182.
